One subsystem of Gut microbiome atlas model msp_0788, a genome-scale metabolic model of unclassified Rhodospirillaceae (metagenomic species pangenome msp_0788): 6 reactions.
The model file names no subsystems; reactions are grouped by the subsystem or pathway that their identifiers have in BiGG, VMH, KEGG or MetaCyc, so a group may be only a fragment of its pathway.

1. 2-Acetolactate pyruvate-lyase (carboxylating), EC 2.2.1.6, 4.1.3.18
   2 Pyruvate + H+ → CO2 + ALCTT  (cytosol)

2. N-[(R)-4'-Phosphopantothenoyl]-L-cysteine carboxy-lyase, EC 4.1.1.36
   H+ + (R)-4'-Phosphopantothenoyl-L-cysteine → CO2 + Phosphopantetheine  (cytosol)

3. ATP:pantetheine-4'-phosphate adenylyltransferase, EC 2.7.7.3
   ATP + Phosphopantetheine ⇌ PPi + Dephospho-CoA  (cytosol)

4. ATP:dephospho-CoA 3'-phosphotransferase, EC 2.7.1.24
   ATP + Dephospho-CoA → ADP + CoA  (cytosol)

5. CoA:apo-[acyl-carrier-protein] pantetheinephosphotransferase, EC 2.7.8.7
   CoA + apo-ACP → Adenosine 3-5-bisphosphate + ACP  (cytosol)

6. ATP:pantothenate 4'-phosphotransferase, EC 2.7.1.33
   ATP + PAN → ADP + 4-phosphopantothenate  (cytosol)

Subsystem: Pantothenate and CoA biosynthesis